Amino acid metabolism > degradation > lysine
Ceratophyllum demersum, MapMan bin assignment (PLAZA 5.0)

Identifier: 4.2.4
Parent bin: Amino acid metabolism > degradation
Child terms with annotated genes: Amino acid metabolism > degradation > lysine > bifunctional lysine ketoglutarate reductase and saccharopine dehydrogenase (1); Amino acid metabolism > degradation > lysine > piperideine-6-carboxylate dehydrogenase (2); Amino acid metabolism > degradation > lysine > D-2-hydroxyglutarate synthase (1); Amino acid metabolism > degradation > lysine > D-2-hydroxyglutarate dehydrogenase (1)

Amino acid metabolism > degradation > lysine > bifunctional lysine ketoglutarate reductase and saccharopine dehydrogenase (1):
- CDE05G0881

Amino acid metabolism > degradation > lysine > piperideine-6-carboxylate dehydrogenase (2):
CDE11G1141, CDE05G2779

Amino acid metabolism > degradation > lysine > D-2-hydroxyglutarate synthase (1):
- CDE06G2220

Amino acid metabolism > degradation > lysine > D-2-hydroxyglutarate dehydrogenase (1):
- CDE07G0649
